A KEGG organism pathway
Organism: Coccidioides posadasii (Eukaryotes > Fungi > Ascomycetes > Eurotiomycetes)
Projected from a reference pathway through KEGG orthologs, so not all of it need apply to this organism.

Reactions
- D-erythro-3-Methylmalate <=> 2-Oxobutanoate. 2-Oxobutanoate + CO2 + NADH + H+ <=> D-erythro-3-Methylmalate + NAD+ (R00994, EC 1.1.1.85). Catalysed by 3-isopropylmalate dehydrogenase: CPC735_010410, CPC735_061440.
- Pyruvate => (S)-2-Acetolactate. (S)-2-Acetolactate + CO2 <=> 2 Pyruvate (R00226, EC 2.2.1.6). Catalysed by acetolactate synthase I/II/III large subunit: CPC735_006780; acetolactate synthase I/III small subunit: CPC735_003190.

Name of this pathway: C5-Branched dibasic acid metabolism - Coccidioides posadasii
KEGG pathway cpw00660
Class: Metabolism > Carbohydrate metabolism
